Candidatus Peribacter riflensis RIFOXYB2_FULL_PER-ii_58_16

Carbohydrate-active enzymes of this genome, by CAZy family (locus or protein name [GenBank protein]).
Taxonomy ID: 1735162
Lineage: cellular organisms; Bacteria; Bacteria incertae sedis; Bacteria candidate phyla; Candidatus Peregrinibacteriota; Candidatus Peribacteria; Candidatus Peribacterales; Candidatus Peribacteraceae; Candidatus Peribacter
Glycoside Hydrolases (GH) in 3 proteins; GlycosylTransferases (GT) in 38 proteins; Carbohydrate-Binding Modules (CBM) in 1 proteins

GH15
  PeribacterD1_0825 [ALM13494.1]
  PeribacterD1_0678 [ALM13352.1]
GH57
  PeribacterD1_0677 [ALM13351.1]
GT2
  PeribacterD1_0935 [ALM13601.1]
  PeribacterD1_0899 [ALM13567.1]
  PeribacterD1_0895 [ALM13563.1]
  PeribacterD1_0061 [ALM12765.1]
  PeribacterD1_0077 [ALM12780.1]
  PeribacterD1_0052 [ALM12756.1]
  PeribacterD1_0994 [ALM13659.1]
  PeribacterD1_0881 [ALM13549.1]
  PeribacterD1_0888 [ALM13556.1]
  PeribacterD1_0730 [ALM13402.1]
  PeribacterD1_0800 [ALM13470.1]
GT4
  PeribacterD1_1098 [ALM13759.1]
  PeribacterD1_0645 [ALM13320.1]
  PeribacterD1_0675 [ALM13349.1]
  PeribacterD1_0941 [ALM13607.1]
  PeribacterD1_0968 [ALM13634.1]
  PeribacterD1_0875 [ALM13543.1]
  PeribacterD1_0893 [ALM13561.1]
  PeribacterD1_0896 [ALM13564.1]
  PeribacterD1_0418 [ALM13109.1]
  PeribacterD1_0071 [ALM12774.1]
  PeribacterD1_0886 [ALM13554.1]
  PeribacterD1_0891 [ALM13559.1]
  PeribacterD1_0897 [ALM13565.1]
  PeribacterD1_1065 [ALM13727.1]
  PeribacterD1_0892 [ALM13560.1]
  PeribacterD1_0422 [ALM13113.1]
GT5
  PeribacterD1_0587 (fragment) [ALM13270.1]
GT20
  PeribacterD1_0824 [ALM13493.1]
GT26
  PeribacterD1_0846 [ALM13515.1]
GT28
  PeribacterD1_0996 [ALM13661.1]
GT35
  PeribacterD1_0225 (fragment) [ALM12924.1]
GT39
  PeribacterD1_0062 [ALM12766.1]
GT51
  PeribacterD1_0344 [ALM13042.1]
  PeribacterD1_0909 [ALM13576.1]
GT119
  PeribacterD1_0995 [ALM13660.1]
GT121
  PeribacterD1_0381 [ALM13077.1]
GTnc
  PeribacterD1_0960 [ALM13626.1]
CBM50+CBM50
  PeribacterD1_1101 [ALM13762.1]